Organism: Luteimicrobium subarcticum. Proteins placed by automatic annotation (unreviewed entries).

Sub-pathway: iminoaspartate from L-aspartate (oxidase route)
Step 1 of 1: L-aspartate oxidase (EC 1.4.3.16). Genes: CLV34_1431 (A0A2M8WSQ3)
  L-aspartate + O2 = iminosuccinate + H2O2 [RHEA:25876]

Sub-pathway: nicotinate D-ribonucleotide from nicotinate
Step 1 of 1: nicotinate phosphoribosyltransferase (EC 6.3.4.21). Genes: CLV34_0372 (A0A2M8WUF6)
  5-phospho-alpha-D-ribose 1-diphosphate + nicotinate + ATP + H2O = nicotinate beta-D-ribonucleotide + ADP + phosphate + diphosphate [RHEA:36163]

Sub-pathway: quinolinate from iminoaspartate
Step 1 of 1: quinolinate synthase (EC 2.5.1.72). Genes: nadA (CLV34_2050, A0A2M8WRL2)
  iminosuccinate + dihydroxyacetone phosphate = quinolinate + phosphate + 2 H2O + H(+) [RHEA:25888]

Sub-pathway: nicotinate D-ribonucleotide from quinolinate
Step 1 of 1: nicotinate-nucleotide diphosphorylase (carboxylating) (EC 2.4.2.19). Genes: CLV34_1432 (A0A2M8WSP1)
  nicotinate beta-D-ribonucleotide + CO2 + diphosphate = quinolinate + 5-phospho-alpha-D-ribose 1-diphosphate + 2 H(+) [RHEA:12733]

Sub-pathway: deamido-NAD(+) from nicotinate D-ribonucleotide
Step 1 of 1: nicotinate-nucleotide adenylyltransferase (EC 2.7.7.18). Genes: nadD (CLV34_1854, A0A2M8WR06)
  nicotinate beta-D-ribonucleotide + ATP + H(+) = deamido-NAD(+) + diphosphate [RHEA:22860]

Sub-pathway: NAD(+) from deamido-NAD(+) (L-Gln route)
Step 1 of 1: NAD(+) synthase (glutamine-hydrolyzing) (EC 6.3.5.1). Genes: nadE (CLV34_2029, A0A2M8WR99)
  deamido-NAD(+) + L-glutamine + ATP + H2O = L-glutamate + AMP + diphosphate + NAD(+) + H(+) [RHEA:24384]

Pathway: NAD(+) biosynthesis (cofactor biosynthesis) in Luteimicrobium subarcticum.
